Fatty acid beta-oxidation in Brachybacterium avium

Class: Lipid metabolism. Proteins placed by automatic annotation (unreviewed entries).

Member: 3-hydroxyacyl-CoA dehydrogenase (EC 1.1.1.35). Genes: CFK39_07420 (A0A220UCQ1)
  a (3S)-3-hydroxyacyl-CoA + NAD(+) = a 3-oxoacyl-CoA + NADH + H(+) [RHEA:22432]
